Phosphatidylcholine biosynthesis in Nothoprocta ornata

Class: Phospholipid metabolism. Proteins placed by automatic annotation (unreviewed entries).

Sub-pathway: phosphatidylcholine from phosphocholine
Step 1 of 2: choline-phosphate cytidylyltransferase (EC 2.7.7.15). Genes: Pcyt1b (NOTORN_R01284, A0A7K7AY38), Pcyt1a (NOTORN_R00594, A0A7K7AZ41)
  phosphocholine + CTP + H(+) = CDP-choline + diphosphate [RHEA:18997]

Not placed at a step:
Member. Genes: Pemt (NOTORN_R08870, A0A7K7AH80)
  1,2-di-(9Z,12Z-octadecadienoyl)-sn-glycero-3-phosphoethanolamine + S-adenosyl-L-methionine = 1,2-di-(9Z,12Z-octadecadienoyl)-sn-glycero-3-phospho-N-methylethanolamine + S-adenosyl-L-homocysteine + H(+) [RHEA:70739]
  1-hexadecanoyl-2-(4Z,7Z,10Z,13Z,16Z,19Z-docosahexaenoyl)-sn-glycero-3-phosphoethanolamine + S-adenosyl-L-methionine = 1-hexadecanoyl-2-(4Z,7Z,10Z,13Z,16Z,19Z-docosahexaenoyl)-sn-glycero-3-phospho-N-methylethanolamine + S-adenosyl-L-homocysteine + H(+) [RHEA:70763]
  1-hexadecanoyl-2-(4Z,7Z,10Z,13Z,16Z,19Z-docosahexaenoyl)-sn-glycero-3-phospho-N,N-dimethylethanolamine + S-adenosyl-L-methionine = 1-hexadecanoyl-2-(4Z,7Z,10Z,13Z,16Z,19Z-docosahexaenoyl)-sn-glycero-3-phosphocholine + S-adenosyl-L-homocysteine + H(+) [RHEA:70771]
  1,2-di-(9Z-octadecenoyl)-sn-glycero-3-phosphoethanolamine + S-adenosyl-L-methionine = 1,2-di-(9Z-octadecenoyl)-sn-glycero-3-phospho-N-methylethanolamine + S-adenosyl-L-homocysteine + H(+) [RHEA:70619]
  1,2-di-(9Z,12Z-octadecadienoyl)-sn-glycero-3-phospho-N-methylethanolamine + S-adenosyl-L-methionine = 1,2-di-(9Z,12Z-octadecadienoyl)-sn-glycero-3-phospho-N,N-dimethylethanolamine + S-adenosyl-L-homocysteine + H(+) [RHEA:70743]
  1,2-di-(9Z-octadecenoyl)-sn-glycero-3-phospho-N-methylethanolamine + S-adenosyl-L-methionine = 1,2-di-(9Z-octadecenoyl)-sn-glycero-3-phospho-N,N-dimethylethanolamine + S-adenosyl-L-homocysteine + H(+) [RHEA:46112]
  1-hexadecanoyl-2-(4Z,7Z,10Z,13Z,16Z,19Z-docosahexaenoyl)-sn-glycero-3-phospho-N-methylethanolamine + S-adenosyl-L-methionine = 1-hexadecanoyl-2-(4Z,7Z,10Z,13Z,16Z,19Z-docosahexaenoyl)-sn-glycero-3-phospho-N,N-dimethylethanolamine + S-adenosyl-L-homocysteine + H(+) [RHEA:70767]
  1,2-di-(9Z,12Z,15Z-octadecatrienoyl)-sn-glycero-3-phospho-N-methylethanolamine + S-adenosyl-L-methionine = 1,2-di-(9Z,12Z,15Z-octadecatrienoyl)-sn-glycero-3-phospho-N,N-dimethylethanolamine + S-adenosyl-L-homocysteine + H(+) [RHEA:70755]
  1,2-di-(9Z-octadecenoyl)-sn-glycero-3-phospho-N,N-dimethylethanolamine + S-adenosyl-L-methionine = 1,2-di-(9Z-octadecenoyl)-sn-glycero-3-phosphocholine + S-adenosyl-L-homocysteine + H(+) [RHEA:70623]
  1,2-di-(9Z,12Z-octadecadienoyl)-sn-glycero-3-phospho-N,N-dimethylethanolamine + S-adenosyl-L-methionine = 1,2-di-(9Z,12Z-octadecadienoyl)-sn-glycero-3-phosphocholine + S-adenosyl-L-homocysteine + H(+) [RHEA:70747]
  1,2-di-(9Z,12Z,15Z-octadecatrienoyl)-sn-glycero-3-phospho-N,N-dimethylethanolamine + S-adenosyl-L-methionine = 1,2-di-(9Z,12Z,15Z-octadecatrienoyl)-sn-glycero-3-phosphocholine + S-adenosyl-L-homocysteine + H(+) [RHEA:70759]
  1,2-di-(9Z,12Z,15Z-octadecatrienoyl)-sn-glycero-3-phosphoethanolamine + S-adenosyl-L-methionine = 1,2-di-(9Z,12Z,15Z-octadecatrienoyl)-sn-glycero-3-phospho-N-methylethanolamine + S-adenosyl-L-homocysteine + H(+) [RHEA:70751]
